Txndc2
Organism: Rattus norvegicus (translated from human by orthology)
Evidence: text mining, prediction, high-throughput screens or automatic expansion of pathway diagrams; not curated as such by hand
Identifier: Q5XHX6
Protein name: Thioredoxin domain-containing protein 2

Text-mined or predicted regulation:
1. Transcription factors without a cited paper, each regulates transcription of Txndc2: Fos, Gata3, Prdm14 [PAZAR, DoRothEA confidence D]; Gata2 [ENCODE-proximal, HOCOMOCO, PAZAR, DoRothEA confidence C]; Jun [ENCODE-proximal]